Organism: Paenibacillus larvae subsp. larvae DSM 25430. Proteins placed by automatic annotation (unreviewed entries).

Other members. Genes: lspA (ERIC2_c24460, V9WAS7)

Pathway: lipoprotein biosynthesis (signal peptide cleavage) (protein modification) in Paenibacillus larvae subsp. larvae DSM 25430.
